CDH24
Organism: Homo sapiens
Evidence: text mining, prediction, high-throughput screens or automatic expansion of pathway diagrams; not curated as such by hand
Identifier: Q86UP0
Protein name: Cadherin-24

Text-mined or predicted regulation:
- Transcription factors without a cited paper, each regulates transcription of CDH24: CEBPA, HNF4A, TFAP2C [PAZAR, DoRothEA confidence D]; CTCF [ENCODE-proximal, HOCOMOCO, JASPAR, PAZAR, DoRothEA confidence C]; CTCFL [HOCOMOCO, JASPAR, ReMap, DoRothEA confidence C]; EGR1 [HOCOMOCO, PAZAR, DoRothEA confidence C]; EP300 [ENCODE-distal]; RAD21, TCF12 [ENCODE-proximal]; THAP1 [ReMap, DoRothEA confidence D]